Redox Metabolism in Tessaracoccus lapidicaptus IPBSL 7
Subsystem of EMBL GEMs Tessaracoccus lapidicaptus IPBSL 7, a genome-scale metabolic model of Tessaracoccus lapidicaptus IPBSL 7. It holds 3 reactions and 4 genes.
The model file names no subsystems; reactions are grouped by the subsystem or pathway that their identifiers have in BiGG, VMH, KEGG or MetaCyc, so a group may be only a fragment of its pathway.

1. Aldehyde dehydrogenase  formaldehyde  NAD, EC 1.2.1.46
   Formaldehyde + H2O + NAD+ → Formate + 2 H+ + NADH  (cytosol)
   Genes: WP_068751644.1 or WP_068751845.1 or WP_068751975.1

2. MYCTR
   NADP+ + 2 Mycothiol (reduced) ⇌ H+ + NADPH + Mycothiol (oxidized - dimer)  (cytosol)
   Genes: WP_068750192.1

3. MYCTR2
   Oxidized glutathione + 2 Mycothiol (reduced) ⇌ 2 Reduced glutathione + Mycothiol (oxidized - dimer)  (cytosol)
   Genes: WP_068750192.1